Transport, extracellular in Candidatus Solibacter usitatus Ellin6076
Subsystem of KBase model GCF_000014905.1, a genome-scale metabolic model of Candidatus Solibacter usitatus Ellin6076. It holds 3 reactions and 7 genes.
The model file names no subsystems; reactions are grouped by the subsystem or pathway that their identifiers have in BiGG, VMH, KEGG or MetaCyc, so a group may be only a fragment of its pathway.

reaction | equation | compartment | EC | gene rule | PMID
rxn05221_c0: Na+/Proline-L symporter | L-Proline [extracellular space] + Na+ [extracellular space] <-> L-Proline [cytosol] + Na+ [cytosol] | several | - | ACID_RS06265 and ACID_RS33640 and ACID_RS19640 and ACID_RS05605 | -
rxn05514_c0: calcium transport in/out via proton antiporter | Ca2+ [cytosol] + H+ [extracellular space] <-> Ca2+ [extracellular space] + H+ [cytosol] | several | 2.A.19.-.- | ACID_RS19475 or ACID_RS25160 | -
rxn05602_c0: L-lactate reversible transport via proton symport | H+ [extracellular space] + L-Lactate [extracellular space] <-> H+ [cytosol] + L-Lactate [cytosol] | several | - | ACID_RS25410 | -

Genes: ACID_RS06265, ACID_RS33640, ACID_RS19640, ACID_RS05605, ACID_RS19475, ACID_RS25160, ACID_RS25410